Heme O biosynthesis in Streptomyces pluripotens

Class: Porphyrin-containing compound metabolism. Proteins placed by automatic annotation (unreviewed entries).

Sub-pathway: heme O from protoheme
Step 1 of 1: heme o synthase (EC 2.5.1.141). Genes: ctaB (LK07_07615, A0A221NVS2)
  heme b + (2E,6E)-farnesyl diphosphate + H2O = Fe(II)-heme o + diphosphate [RHEA:28070]
